Organism: Eucalyptus grandis
Source: MapMan bin assignment (PLAZA 5.0)

Genes assigned to this bin (2):
- Eucgr.H01298
- Eucgr.G01321

MapMan bin: Protein translocation > chloroplast > inner envelope TIC translocation system > AAA-ATPase motor complex > regulatory component YCF2
Identifier: 23.1.3.4.2
Parent bin: Protein translocation > chloroplast > inner envelope TIC translocation system > AAA-ATPase motor complex
